Pyridoxal 5'-phosphate salvage in Roseicyclus mahoneyensis

Class: Cofactor metabolism. Proteins placed by automatic annotation (unreviewed entries).

Sub-pathway: pyridoxal 5'-phosphate from pyridoxine 5'-phosphate
Step 1 of 1: pyridoxal 5'-phosphate synthase (EC 1.4.3.5). Genes: pdxH (C7455_101744, A0A316H551)
  pyridoxine 5'-phosphate + O2 = pyridoxal 5'-phosphate + H2O2 [RHEA:15149]
  pyridoxamine 5'-phosphate + O2 + H2O = pyridoxal 5'-phosphate + H2O2 + NH4(+) [RHEA:15817]
